Pathway: Glycerolipid metabolism - Arthrobacter alpinus A3
KEGG pathway arw00561
Organism: Arthrobacter alpinus A3 (Prokaryotes > Bacteria > Actinomycetota > Arthrobacter)
The steps and any description are KEGG's general ones. This genome's genes are matched to them by orthology.
Class: Metabolism > Lipid metabolism

Reactions:
- 1-Acyl-sn-glycerol 3-phosphate => Phosphatidate. Phosphatidate + CoA <=> 1-Acyl-sn-glycerol 3-phosphate + Acyl-CoA (R02241, EC 2.3.1.51). Catalysed by 1-acyl-sn-glycerol-3-phosphate acyltransferase: MB46_05030, MB46_04470, MB46_08330, MB46_09925.
- sn-Glycerol 3-phosphate => Glycerol. sn-Glycerol 3-phosphate + H2O <=> Glycerol + Orthophosphate (R00841, EC 3.1.3.21). Catalysed by glycerol-1-phosphatase: MB46_04245.
- Glycerol => sn-Glycerol 3-phosphate. ATP + Glycerol <=> ADP + sn-Glycerol 3-phosphate (R00847, EC 2.7.1.30). Catalysed by glycerol kinase: glpK (MB46_04550).
- 1,2-Diacyl-sn-glycerol => Phosphatidate. ATP + 1,2-Diacyl-sn-glycerol <=> ADP + Phosphatidate (R02240, EC 2.7.1.107). Catalysed by diacylglycerol kinase (ATP): MB46_11760, MB46_15575, MB46_00665.
- Digalactosyl-diacylglycerol => 1,2-Diacyl-3-beta-D-galactosyl-sn-glycerol. Digalactosyl-diacylglycerol + H2O <=> 1,2-Diacyl-3-beta-D-galactosyl-sn-glycerol + D-Galactose (R04470, EC 3.2.1.22). Catalysed by alpha-galactosidase: MB46_13180, MB46_00720, MB46_00265.
- Glycerone => Glycerone phosphate. Phosphoenolpyruvate + Glycerone <=> Pyruvate + Glycerone phosphate (R01012, EC 2.7.1.121). Catalysed by phosphoenolpyruvate---glycerone phosphotransferase subunit DhaK: MB46_15390; phosphoenolpyruvate---glycerone phosphotransferase subunit DhaL: MB46_15385; phosphoenolpyruvate---glycerone phosphotransferase subunit DhaM: MB46_15380.
- D-Glyceraldehyde <=> D-Glycerate. D-Glyceraldehyde + NAD+ + H2O <=> D-Glycerate + NADH + H+ (R01752, EC 1.2.1.3). Catalysed by aldehyde dehydrogenase (NAD+): MB46_08840.
- D-Glycerate => 2-Phospho-D-glycerate. D-Glycerate + ATP <=> 2-Phospho-D-glycerate + ADP (R08572, EC 2.7.1.165). Catalysed by glycerate 2-kinase: MB46_14845, MB46_15630.
- Glycerol <=> D-Glyceraldehyde. Glycerol + NADP+ <=> D-Glyceraldehyde + NADPH + H+ (R01041, EC 1.1.1.2). Catalysed by alcohol dehydrogenase (NADP+): MB46_12890, MB46_11035.
